L-homocysteine biosynthesis in Pseudohongiella acticola

Class: Amino-acid biosynthesis. Proteins placed by automatic annotation (unreviewed entries).

Sub-pathway: L-homocysteine from S-adenosyl-L-homocysteine
Step 1 of 1: adenosylhomocysteinase (EC 3.13.2.1). Genes: ahcY (PHACT_09565, A0A1E8CLQ3)
  S-adenosyl-L-homocysteine + H2O = L-homocysteine + adenosine [RHEA:21708]
